Glycolysis / Gluconeogenesis - Pseudodesulfovibrio sediminis
KEGG pathway psef00010
Organism: Pseudodesulfovibrio sediminis (Prokaryotes > Bacteria > Thermodesulfobacteriota > Pseudodesulfovibrio)
Projected from a reference pathway through KEGG orthologs, so not all of it need apply to this organism.
Class: Metabolism > Carbohydrate metabolism

Glycolysis is the process of converting glucose into pyruvate and generating small amounts of ATP (energy) and NADH (reducing power). It is a central pathway that produces important precursor metabolites: six-carbon compounds of glucose-6P and fructose-6P and three-carbon compounds of glycerone-P, glyceraldehyde-3P, glycerate-3P, phosphoenolpyruvate, and pyruvate. Acetyl-CoA, another important precursor metabolite, is produced by oxidative decarboxylation of pyruvate. When the enzyme genes of this pathway are examined in completely sequenced genomes, the reaction steps of three-carbon compounds from glycerone-P to pyruvate form a conserved core module, which is found in almost all organisms and which sometimes contains operon structures in bacterial genomes. Gluconeogenesis is a synthesis pathway of glucose from noncarbohydrate precursors. It is essentially a reversal of glycolysis with minor variations of alternative paths.

## Glycolysis, core module involving three-carbon compounds (module M00002, complete in this genome)
(1) Glycerone phosphate <=> D-Glyceraldehyde 3-phosphate. D-Glyceraldehyde 3-phosphate <=> Glycerone phosphate (R01015, EC 5.3.1.1). Catalysed by triosephosphate isomerase (TIM): tpiA (PSDVSF_03970).
(2) D-Glyceraldehyde 3-phosphate <=> 3-Phospho-D-glyceroyl phosphate. D-Glyceraldehyde 3-phosphate + Orthophosphate + NAD+ <=> 3-Phospho-D-glyceroyl phosphate + NADH + H+ (R01061, EC 1.2.1.12). Catalysed by glyceraldehyde 3-phosphate dehydrogenase (phosphorylating): gap-2 (PSDVSF_02860), gap-1 (PSDVSF_13300).
(3) 3-Phospho-D-glyceroyl phosphate <=> 3-Phospho-D-glycerate. ATP + 3-Phospho-D-glycerate <=> ADP + 3-Phospho-D-glyceroyl phosphate (R01512, EC 2.7.2.3). Catalysed by phosphoglycerate kinase: pgk (PSDVSF_03960).
(4) 3-Phospho-D-glycerate <=> 2-Phospho-D-glycerate. 2-Phospho-D-glycerate <=> 3-Phospho-D-glycerate (R01518, EC 5.4.2.11, 5.4.2.12). Catalysed by 2,3-bisphosphoglycerate-dependent phosphoglycerate mutase: gpmA (PSDVSF_07110); 2,3-bisphosphoglycerate-independent phosphoglycerate mutase: gpmI (PSDVSF_02350); 2,3-bisphosphoglycerate-independent phosphoglycerate mutase: apgM (PSDVSF_05220).
(5) 2-Phospho-D-glycerate <=> Phosphoenolpyruvate. 2-Phospho-D-glycerate <=> Phosphoenolpyruvate + H2O (R00658, EC 4.2.1.11). Catalysed by enolase 1/2/3: eno (PSDVSF_24650).
(6) Phosphoenolpyruvate => Pyruvate. ATP + Pyruvate <=> ADP + Phosphoenolpyruvate (R00200, EC 2.7.1.40). Catalysed by pyruvate kinase: pyk (PSDVSF_15860).

## Pyruvate oxidation, pyruvate => acetyl-CoA (module M00307, complete in this genome)
(1) Pyruvate + Thiamin diphosphate => 2-(alpha-Hydroxyethyl)thiamine diphosphate. Reaction R00014. No gene is listed for this step.
(2) 2-(alpha-Hydroxyethyl)thiamine diphosphate + Enzyme N6-(lipoyl)lysine => [Dihydrolipoyllysine-residue acetyltransferase] S-acetyldihydrolipoyllysine + Thiamin diphosphate. Reaction R03270. No gene is listed for this step.
(3) [Dihydrolipoyllysine-residue acetyltransferase] S-acetyldihydrolipoyllysine <=> Acetyl-CoA + Enzyme N6-(dihydrolipoyl)lysine. Acetyl-CoA + Enzyme N6-(dihydrolipoyl)lysine <=> CoA + [Dihydrolipoyllysine-residue acetyltransferase] S-acetyldihydrolipoyllysine (R02569, EC 2.3.1.12). Catalysed by pyruvate dehydrogenase E2 component (dihydrolipoyllysine-residue acetyltransferase): adhC (PSDVSF_04110).
* Alternative to steps 1-3: Pyruvate => Acetyl-CoA. Pyruvate + CoA + NAD+ <=> Acetyl-CoA + CO2 + NADH + H+ (R00209, EC 1.2.1.104). Catalysed by dihydrolipoyl dehydrogenase: lpdA (PSDVSF_00250); pyruvate dehydrogenase E2 component (dihydrolipoyllysine-residue acetyltransferase): adhC. Alternatively: 2 Reduced ferredoxin + Acetyl-CoA + CO2 + 2 H+ <=> 2 Oxidized ferredoxin + Pyruvate + CoA (R01196, EC 1.2.7.1, 1.2.7.11). Catalysed by 2-oxoglutarate/2-oxoacid ferredoxin oxidoreductase subunit alpha: PSDVSF_01250, porA (PSDVSF_05130), PSDVSF_22730; 2-oxoglutarate/2-oxoacid ferredoxin oxidoreductase subunit beta: PSDVSF_01260, porB (PSDVSF_05120), PSDVSF_22740; pyruvate-ferredoxin/flavodoxin oxidoreductase: poR_1 (PSDVSF_06180), poR_2 (PSDVSF_10410). Alternatively: Pyruvate + CoA + Oxidized flavodoxin <=> Acetyl-CoA + CO2 + Reduced flavodoxin (R10866, EC 1.2.8.1). Catalysed by pyruvate-ferredoxin/flavodoxin oxidoreductase: poR_1, poR_2.
(4) Enzyme N6-(dihydrolipoyl)lysine <=> Enzyme N6-(lipoyl)lysine. Enzyme N6-(dihydrolipoyl)lysine + NAD+ <=> Enzyme N6-(lipoyl)lysine + NADH + H+ (R07618, EC 1.8.1.4). Catalysed by dihydrolipoyl dehydrogenase: lpdA.

## Glycolysis (Embden-Meyerhof pathway), glucose => pyruvate (module M00001, partly present)
(1) alpha-D-Glucose => alpha-D-Glucose 6-phosphate. Reaction R01786 or R02189 or R09085. No gene is listed for this step.
(2) alpha-D-Glucose 6-phosphate <=> D-Fructose 6-phosphate (R13199, EC 5.3.1.9). Catalysed by glucose-6-phosphate isomerase: pgi (PSDVSF_29360).
(3) D-Fructose 6-phosphate => D-Fructose 1,6-bisphosphate. ATP + D-Fructose 6-phosphate <=> ADP + D-Fructose 1,6-bisphosphate (R00756, EC 2.7.1.11). Catalysed by 6-phosphofructokinase 1: pfkA_1 (PSDVSF_19090), pfkA_2 (PSDVSF_22600).
(4) D-Fructose 1,6-bisphosphate <=> Glycerone phosphate + D-Glyceraldehyde 3-phosphate (R01068, EC 4.1.2.13). Catalysed by fructose-bisphosphate aldolase, class II: PSDVSF_15200; fructose-bisphosphate aldolase, class I: aroA'_2 (PSDVSF_21410); fructose-bisphosphate aldolase / 2-amino-3,7-dideoxy-D-threo-hept-6-ulosonate synthase: aroA'_3 (PSDVSF_32840), aroA'_1 (PSDVSF_08020).
(5) Glycerone phosphate <=> D-Glyceraldehyde 3-phosphate. Reaction R01015 (tpiA), as in step 1 of module M00002.
(6) D-Glyceraldehyde 3-phosphate <=> 3-Phospho-D-glyceroyl phosphate. Reaction R01061 (gap-2, gap-1), as in step 2 of module M00002.
(7) 3-Phospho-D-glyceroyl phosphate <=> 3-Phospho-D-glycerate. Reaction R01512 (pgk), as in step 3 of module M00002.
(8) 3-Phospho-D-glycerate <=> 2-Phospho-D-glycerate. Reaction R01518 (gpmA, gpmI, apgM), as in step 4 of module M00002.
(9) 2-Phospho-D-glycerate <=> Phosphoenolpyruvate. Reaction R00658 (eno), as in step 5 of module M00002.
(10) Phosphoenolpyruvate => Pyruvate. Reaction R00200 (pyk), as in step 6 of module M00002.

## Further reactions
* D-Fructose 1,6-bisphosphate => D-Fructose 6-phosphate. D-Fructose 1,6-bisphosphate + H2O <=> D-Fructose 6-phosphate + Orthophosphate (R00762, EC 3.1.3.11). Catalysed by fructose-1,6-bisphosphatase II: glpX (PSDVSF_20680); fructose-1,6-bisphosphatase I: fbp (PSDVSF_02060).
* alpha-D-Glucose <=> beta-D-Glucose (R01602, EC 5.1.3.3). Catalysed by aldose 1-epimerase: galM (PSDVSF_28480).
* alpha-D-Glucose 6-phosphate <=> beta-D-Glucose 6-phosphate (R02739, EC 5.3.1.9). Catalysed by glucose-6-phosphate isomerase: pgi.
* alpha-D-Glucose 6-phosphate <=> beta-D-Fructose 6-phosphate (R02740, EC 5.3.1.9). Catalysed by glucose-6-phosphate isomerase: pgi.
* Pyruvate <=> Phosphoenolpyruvate. ATP + Pyruvate + H2O <=> AMP + Phosphoenolpyruvate + Orthophosphate (R00199, EC 2.7.9.2). Catalysed by pyruvate, water dikinase: PSDVSF_03520, PSDVSF_29530, PSDVSF_12680.
* Acetyl-CoA => Acetate. ATP + Acetate + CoA <=> ADP + Acetyl-CoA + Orthophosphate (R00229, EC 6.2.1.13). Catalysed by acetate---CoA ligase (ADP-forming): PSDVSF_26290, PSDVSF_32420.
* Acetate => Acetyl-CoA. ATP + Acetate + CoA <=> AMP + Diphosphate + Acetyl-CoA (R00235, EC 6.2.1.1). Catalysed by acetyl-CoA synthetase: acsA (PSDVSF_19130), acs (PSDVSF_25510), PSDVSF_26940.
* Ethanol <=> Acetaldehyde. Ethanol + NAD+ <=> Acetaldehyde + NADH + H+ (R00754, EC 1.1.1.1). Catalysed by alcohol dehydrogenase: PSDVSF_06260, PSDVSF_30280; alcohol dehydrogenase: PSDVSF_24880, PSDVSF_30250.
* D-Glucose 1-phosphate <=> alpha-D-Glucose 6-phosphate (R00959, EC 5.4.2.2). Catalysed by phosphomannomutase / phosphoglucomutase: PSDVSF_12780.

## Modules complete in this genome
* Glycolysis, core module involving three-carbon compounds (M00002)
* Pyruvate oxidation, pyruvate => acetyl-CoA (M00307)
